# Cell wall organisation > pectin > rhamnogalacturonan I

Organism: Oryza brachyantha
Source: MapMan bin assignment (PLAZA 5.0)

Cell wall organisation > pectin > rhamnogalacturonan I > biosynthesis (9):
- LOC102699479 (rhamnogalacturonan I rhamnosyltransferase 1)
- LOC102716942 (rhamnogalacturonan I rhamnosyltransferase 1-like)
- LOC102718338 (galactan beta-1,4-galactosyltransferase GALS1)
- OB01G14170
- OB02G38000
- OB06G20010
- OB06G23960
- OB06G29390
- OB07G24790

Cell wall organisation > pectin > rhamnogalacturonan I > modification and degradation (29):
- LOC102700340 (beta-galactosidase 8)
- LOC102700997 (beta-galactosidase 7-like)
- LOC102702615 (probable beta-D-xylosidase 2)
- LOC102706257 (probable beta-D-xylosidase 7)
- LOC102706537 (beta-galactosidase 4)
- LOC102706591 (beta-galactosidase 12)
- LOC102710190 (alpha-L-arabinofuranosidase 1-like)
- LOC102711762 (beta-galactosidase 2)
- LOC102712407 (beta-galactosidase 15)
- LOC102715290 (alpha-L-arabinofuranosidase 1-like)
- LOC102716034 (probable beta-D-xylosidase 6)
- LOC102716270 (alpha-L-arabinofuranosidase 1-like)
- LOC102716549 (alpha-L-arabinofuranosidase 1-like)
- LOC102718907 (beta-galactosidase 5)
- LOC102719635 (probable hexosyltransferase MUCI70)
- LOC102720723 (alpha-L-arabinofuranosidase 1-like)
- OB0046G10010
- OB01G22190
- OB01G28150
- OB01G28220
- OB03G21180
- OB03G21360
- OB04G33750
- OB05G31310
- OB11G11580
- OB11G17800
- OB11G26930
- OB12G11910
- OB12G12860

Identifier: 21.3.2
Parent bin: Cell wall organisation > pectin
Child terms with annotated genes: Cell wall organisation > pectin > rhamnogalacturonan I > biosynthesis (9); Cell wall organisation > pectin > rhamnogalacturonan I > modification and degradation (29)
